L-lysine degradation via saccharopine pathway in Stomoxys calcitrans

Class: Amino-acid degradation. Proteins placed by automatic annotation (unreviewed entries).

Sub-pathway: glutaryl-CoA from L-lysine
Step 1 of 6: saccharopine dehydrogenase (NADP(+), L-lysine-forming) (EC 1.5.1.8); saccharopine dehydrogenase (NAD(+), L-glutamate-forming) (EC 1.5.1.9). Genes: 106092052 (A0A1I8Q0M1)
  L-saccharopine + NADP(+) + H2O = L-lysine + 2-oxoglutarate + NADPH + H(+) [RHEA:19373]
  L-saccharopine + NAD(+) + H2O = (S)-2-amino-6-oxohexanoate + L-glutamate + NADH + H(+) [RHEA:24520]

Not placed at a step:
Other members. Genes: 106093220 (A0A1I8P2D2)
